# Integrated stress response (ISR) signaling pathway - Pseudocercospora fijiensis
KEGG pathway pfj04156
Organism: Pseudocercospora fijiensis (Eukaryotes > Fungi > Ascomycetes > Dothideomycetes)
Genes are placed on KEGG's reference pathway by orthology. The organism may not use every step.
Class: Cellular Processes > Cell growth and death

Genes:
- MYCFIDRAFT_70402: hypothetical protein [K09490; EC 5.6.1.10]
- MYCFIDRAFT_43169: hypothetical protein [K16196; EC 2.7.11.1]
- MYCFIDRAFT_72353: hypothetical protein [K08341]
- MYCFIDRAFT_54840: hypothetical protein [K04079]
- MYCFIDRAFT_56385: hypothetical protein [K22758]
- MYCFIDRAFT_119379: hypothetical protein [K23010; EC 3.4.24.-]
- MYCFIDRAFT_204812: hypothetical protein [K08675; EC 3.4.21.53]
- MYCFIDRAFT_86541: hypothetical protein [K03237]
- MYCFIDRAFT_211184: hypothetical protein [K03238]
- MYCFIDRAFT_77866: hypothetical protein [K03242]
- MYCFIDRAFT_53594: hypothetical protein [K03239]
- MYCFIDRAFT_187374: hypothetical protein [K03754]
- MYCFIDRAFT_156045: hypothetical protein [K03241]
- MYCFIDRAFT_202155: hypothetical protein [K03680]
- MYCFIDRAFT_58882: hypothetical protein [K03240]
- MYCFIDRAFT_127420: hypothetical protein [K06269; EC 3.1.3.16]
- MYCFIDRAFT_48805: hypothetical protein [K06269; EC 3.1.3.16]
- MYCFIDRAFT_58803: hypothetical protein [K04043]
- MYCFIDRAFT_59532: hypothetical protein [K04077; EC 5.6.1.7]
- TOR2 (MYCFIDRAFT_205476): phosphatidylinositol 3-kinase tor2 [K07203; EC 2.7.11.1]
- MYCFIDRAFT_52553: hypothetical protein [K07204]
- MYCFIDRAFT_203184: G protein beta subunit [K08266]
- MYCFIDRAFT_114712: hypothetical protein [K11137]
- MYCFIDRAFT_134049: hypothetical protein [K20403]
- MYCFIDRAFT_34700: hypothetical protein [K07232; EC 4.3.2.7]
